Gluconeogenesis in Neolewinella xylanilytica

Class: Carbohydrate biosynthesis. Proteins placed by automatic annotation (unreviewed entries).

Member: glucose-6-phosphate isomerase (EC 5.3.1.9). Genes: pgi (CLV84_3153, A0A2S6I566)
  alpha-D-glucose 6-phosphate = beta-D-fructose 6-phosphate [RHEA:11816]
Member: triose-phosphate isomerase (EC 5.3.1.1). Genes: tpiA (CLV84_3628, A0A2S6I697)
  D-glyceraldehyde 3-phosphate = dihydroxyacetone phosphate [RHEA:18585]
Member: phosphoenolpyruvate carboxykinase (ATP) (EC 4.1.1.49). Genes: pckA (CLV84_2773, A0A2S6I3W5)
  oxaloacetate + ATP = phosphoenolpyruvate + ADP + CO2 [RHEA:18617]
Member: pyruvate carboxylase (EC 6.4.1.1). Genes: CLV84_2996 (A0A2S6I4Q9)
  hydrogencarbonate + pyruvate + ATP = oxaloacetate + ADP + phosphate + H(+) [RHEA:20844]
